Lipoprotein biosynthesis (signal peptide cleavage) in Vreelandella populi

Class: Protein modification. Proteins placed by automatic annotation (unreviewed entries).

Other members. Genes: lspA (ELY37_16320, A0A433L964)
